Peroxisomal fatty acid beta-oxidation in Blumeria hordei DH14

Class: Lipid metabolism. Proteins placed by automatic annotation (unreviewed entries).

Member: acyl-CoA oxidase (EC 1.3.3.6). Genes: BGHDH14_bgh00579 (N1JF03)
  a 2,3-saturated acyl-CoA + O2 = a (2E)-enoyl-CoA + H2O2 [RHEA:38959]
